Protein processing in endoplasmic reticulum - Defluviicoccus sp. SSA4
KEGG pathway dex04141
Organism: Defluviicoccus sp. SSA4 (Prokaryotes > Bacteria > Alphaproteobacteria > Defluviicoccus)
The steps and any description are KEGG's general ones. This genome's genes are matched to them by orthology.
Class: Genetic Information Processing > Folding, sorting and degradation

Genes
htpG (HWD60_11585): molecular chaperone HtpG [K04079]
HWD60_09995: Hsp20/alpha crystallin family protein [K13993]
HWD60_14075: Hsp20/alpha crystallin family protein [K13993]
HWD60_14080: Hsp20/alpha crystallin family protein [K13993]
